Folate biosynthesis in Desulfohalobium retbaense DSM 5692

Genome GCF_000024325.1 (Thermodesulfobacteriota); 6 of 9 orthologous groups present.

- FolE2, GTP cyclohydrolase II (COG1469; EC 3.5.4.16): DRET_RS01040 (WP_015750670.1, 264 aa)
- NIF3, GTP cyclohydrolase II (COG0327; EC 3.5.4.16): DRET_RS02690 (WP_015750996.1, 324 aa)
- PhoA, Alkaline phosphatase (COG1785; EC 3.1.3.1): DRET_RS11485 (WP_015752717.1, 487 aa)
- FolK, 7,8-dihydro-6-hydroxymethylpterin-pyrophosphokinase (COG0801; EC 2.7.6.3): DRET_RS06745 (WP_015751783.1, 174 aa)
- FolP, Dihydropteroate synthase (COG0294; EC 2.5.1.15): DRET_RS08630 (WP_015752153.1, 289 aa)
- FolC, Folylpolyglutamate synthase/Dihydrofolate synthase (COG0285; EC 6.3.2.12;EC 6.3.2.17): DRET_RS13295 (WP_015751209.1, 413 aa)
Not found in this genome: FolE (COG0302), FolB (COG1539), FolA (COG0262)
